# Carbohydrate metabolism > nucleotide sugar biosynthesis > UDP-N-acetylglucosamine biosynthesis

Organism: Vaccinium macrocarpon
Source: MapMan bin assignment (PLAZA 5.0)

Carbohydrate metabolism > nucleotide sugar biosynthesis > UDP-N-acetylglucosamine biosynthesis > de novo biosynthesis (3):
- vmacro00352
- vmacro13696
- vmacro21668

Carbohydrate metabolism > nucleotide sugar biosynthesis > UDP-N-acetylglucosamine biosynthesis > salvage biosynthesis (1):
- vmacro03380

Identifier: 3.13.9
Parent bin: Carbohydrate metabolism > nucleotide sugar biosynthesis
Child terms with annotated genes: Carbohydrate metabolism > nucleotide sugar biosynthesis > UDP-N-acetylglucosamine biosynthesis > de novo biosynthesis (3); Carbohydrate metabolism > nucleotide sugar biosynthesis > UDP-N-acetylglucosamine biosynthesis > salvage biosynthesis (1)
